Pathway: Fluorobenzoate degradation - Granulicella mallensis
KEGG pathway gma00364
Organism: Granulicella mallensis (Prokaryotes > Bacteria > Acidobacteriota > Granulicella)
Projected from a reference pathway through KEGG orthologs, so not all of it need apply to this organism.
Class: Metabolism > Xenobiotics biodegradation and metabolism

## Reactions
5-Fluoromuconolactone => 2-Maleylacetate. 5-Fluoromuconolactone + H2O <=> 2-Maleylacetate + Hydrofluoric acid (R08120, EC 3.1.1.45). Catalysed by carboxymethylenebutenolidase: AciX8_2614, AciX8_4562.
4-Fluoromuconolactone => 2-Maleylacetate. 4-Fluoromuconolactone + H2O <=> 2-Maleylacetate + Hydrofluoric acid (R08121, EC 3.1.1.45). Catalysed by carboxymethylenebutenolidase: AciX8_2614, AciX8_4562.

## Compounds on the reference map, across all species
Catechol; 2-Maleylacetate; 2-Chlorobenzoate; 2-Fluorobenzoate; 3-Fluorobenzoate; 4-Chlorobenzoate; 4-Fluorobenzoate; 4-Fluorobenzoyl-CoA; 4-Hydroxybenzoyl-CoA; 3,5-Dibromo-4-hydroxybenzoate; Bromoxynil; 4-Chlorobenzoyl-CoA; 2,4-Dichlorobenzoate; 2,4-Dichlorobenzoyl-CoA; Fluorobenzene; 3,5-Dibromo-4-hydroxybenzamide; 2,6-Dibromophenol; 2,6-Dibromohydroquinone; 2-Bromomaleylacetate; 3-Fluorocatechol; 4-Fluorocatechol; 3-Fluoro-cis,cis-muconate; 2-Fluoro-cis,cis-muconate; 4-Fluoromuconolactone; 5-Fluoromuconolactone; 3-Fluorocyclohexadiene-cis,cis-1,2-diol-1-carboxylate; 5-Fluorocyclohexadiene-cis,cis-1,2-diol-1-carboxylate; 4-Fluorocyclohexadiene-cis,cis-1,2-diol-1-carboxylate; 6-Fluorocyclohexadiene-cis,cis-1,2-diol-1-carboxylate; 2-Fluorocyclohexadiene-cis,cis-1,2-diol-1-carboxylate; 4-Fluorocyclohexadiene-cis,cis-1,2-diol; 1-Fluorocyclohexadiene-cis,cis-1,2-diol

## Related pathways
Benzoate degradation
